A KEGG organism pathway
Organism: Leishmania major (Eukaryotes > Protists > Euglenozoa > Kinetoplasts)
Derived from the reference map by orthology, which does not show that the pathway is active here.

Interactions and regulation (reference wiring, genes placed by orthology):
Key: -> activation, -| inhibition, => induced expression, =| repressed expression, --- binding, -+- dissociation, ..> indirect effect, -/- lost interaction, ... state change.
LMJF_20_1120 [PIK3C3]/LMJF_24_2010 [PIK3C3] -> 1-Phosphatidyl-D-myo-inositol (phosphorylation)
ATG4.1 -> ATG8 group (ATG8, ATG8B.1, ATG8A.1, ATG8B.2, ATG8A.2, ATG8B.3, ATG8A.3, ATG8B.4, ATG8B.5, ATG8B.6, ATG8B.7, ATG8B.8, ATG8B.9)
ATG4.1 -| the complex of ATG8 group + Phosphatidylethanolamine
LMJF_07_0010 [ATG7] -> ATG8 group
LMJF_33_0295 [ATG3] -> ATG8 group

Genes:
TOR1 (LMJF_36_6320): putative target of rapamycin (TOR) kinase 1 [K07203; EC 2.7.11.1]
TOR3 (LMJF_34_3940): phosphatidylinositol 3-kinase-like protein [K07203; EC 2.7.11.1]
TOR2 (LMJF_34_4530): putative target of rapamycin (TOR) kinase 2 [K07203; EC 2.7.11.1]
LMJF_25_1320: putative serine/threonine protein phosphatase [K04382; EC 3.1.3.16]
LMJF_13_1570: phosphoprotein phosphatase-like protein [K04382; EC 3.1.3.16]
LMJF_27_0390: hypothetical protein [K17907]
LMJF_20_1120: putative phosphatidylinositol 3-kinase [K00914; EC 2.7.1.137]
LMJF_24_2010: putative phosphatidylinositol 3-kinase [K00914; EC 2.7.1.137]
LMJF_28_1760: putative protein kinase [K08333; EC 2.7.11.1]
LMJF_07_0010: putative ubiquitin activating E1 enzyme [K08337]
LMJF_33_0295: putative autophagocytosis protein [K08343]
ATG8 (LMJF_19_1630): putative ATG8/AUT7/APG8/PAZ2 [K08341]
ATG8B.1 (LMJF_19_0820): putative ATG8/AUT7/APG8/PAZ2 [K08341]
ATG8A.1 (LMJF_19_0840): putative ATG8/AUT7/APG8/PAZ2 [K08341]
ATG8B.2 (LMJF_19_0842): putative ATG8/AUT7/APG8/PAZ2 [K08341]
ATG8A.2 (LMJF_19_0844): putative ATG8/AUT7/APG8/PAZ2 [K08341]
ATG8B.3 (LMJF_19_0846): putative ATG8/AUT7/APG8/PAZ2 [K08341]
ATG8A.3 (LMJF_19_0848): putative ATG8/AUT7/APG8/PAZ2 [K08341]
ATG8B.4 (LMJF_19_0850): putative ATG8/AUT7/APG8/PAZ2 [K08341]
ATG8B.5 (LMJF_19_0860): putative ATG8/AUT7/APG8/PAZ2 [K08341]
ATG8B.6 (LMJF_19_0870): putative ATG8/AUT7/APG8/PAZ2 [K08341]
ATG8B.7 (LMJF_19_0880): putative ATG8/AUT7/APG8/PAZ2 [K08341]
ATG8B.8 (LMJF_19_0900): putative ATG8/AUT7/APG8/PAZ2 [K08341]
ATG8B.9 (LMJF_19_0910): putative ATG8/AUT7/APG8/PAZ2 [K08341]
ATG4.1 (LMJF_32_3890): putative AUT2/APG4/ATG4 cysteine peptidase [K08342; EC 3.4.22.-]

The pathway described above: Autophagy - other - Leishmania major
KEGG pathway lma04136
Class: Cellular Processes > Transport and catabolism
